Subunit: RPS27
Organism: Homo sapiens

Predicted complexes listed under this subunit:
1. RPS27, MROH1 [hu.MAP3]
2. RPS27, EEFSEC [hu.MAP3]
3. RPS27, RPS27L, MROH1 [hu.MAP3]
4. RPS27, EEFSEC, RPS27L [hu.MAP3]
5. RPS27, EEFSEC, RPS27L, MROH1 [hu.MAP3]
6. PLD2, TUBB, CAD, DNAJA1, RPS27, CAPS, TUBB6, TUBA4B [hu.MAP3]
7. EML2, TUBB, CAD, DNAJA1, RPS27, CAPS, TUBB6, TUBA4B [hu.MAP3]
8. TUBB4A, TUBB, FAS, CAD, DNAJA1, ARL2, RPS27, TUBA1B, TUBB3, CAPS, TUBA1A, TTC5, TBCD, TUBB6, TUBA4B [hu.MAP3]
9. PLD2, DNAJA2, TUBB4A, TUBB, FAS, CAD, DNAJA1, ARL2, RPS27, TUBA1B, CDC42EP1, TUBB2A, CAPS, TUBA1A, TTC5, MADD, TBCD, TUBB6, TUBA4B, TCP11L1 [hu.MAP3]
10. PLD2, TUBB4A, TUBB, FAS, CAD, DNAJA1, ARL2, RPS27, TUBA1B, TUBA4A, CDC42EP1, TUBB3, TUBB2A, CAPS, TUBB8, EML6, TUBA1A, TTC5, MADD, TBCD, TUBB6, TUBB2B, TUBA4B, TCP11L1 [hu.MAP3]
11. TUBAL3, TUBB4A, TUBB, FAS, CAD, DNAJA1, ARL2, RPS27, TUBA1B, TUBB3, TUBB2A, CAPS, TUBB8, EML6, TUBA1A, TTC5, TCP11L2, MADD, TUBA1C, TBCD, TUBB6, TUBB2B, TUBA4B, TCP11L1 [hu.MAP3]
12. GTPBP6, PTTG1, SRPRA, RPS27, ADAR, EEFSEC, RPL23, RPL38, RPP30, NSUN2, SKIC2, PTPN14, DECR1, UTP14C, MRM1, SKIC3, RPS27L, TRMT10C, CLASP1, REXO5, TRNT1, HSD17B10, WDR6, PNO1, MTPAP, ABCF2 [hu.MAP3]
13. TUBAL3, EML1, PLD2, EML2, TUBB4A, TUBB, FAS, CAD, DNAJA1, ARL2, RPS27, TUBA1B, TUBA4A, TUBB4B, CDC42EP1, TUBB3, TUBB2A, CAPS, TUBB8, EML6, NFXL1, TUBA1A, TTC5, TCP11L2, NEK9, MADD, TUBA1C, TBCD, TUBB6, TUBB2B, TUBA4B, EML4, TCP11L1, NUBP2 [hu.MAP3]
14. TUBAL3, EML1, PLD2, DNAJA2, EML2, TUBB4A, TUBB, FAS, CAD, DNAJA1, ARL2, RPS27, TUBA1B, TUBA4A, TUBB4B, CDC42EP1, TUBB3, TUBB2A, CAPS, TUBB8, ZNG1F, RADX, EML6, NFXL1, TUBA1A, TTC5, TCP11L2, NUBPL, NEK9, MADD, TUBA1C, ZNG1A, TBCD, TUBB6, TUBB2B, TUBA4B, EML4, TCP11L1, NUBP2 [hu.MAP3]
15. DNAJA2, EML2, TUBB4A, TUBB, FAS, CAD, DNAJA1, ARL2, RPS27, GALK1, IRAK1, MSH6, HK2, TUBA1B, TUBA4A, TUBB4B, CDC42EP1, NME3, TUBB3, IQGAP2, TUBB2A, CAPS, TUBB8, EML6, NFXL1, TUBA1A, TTC5, TCP11L2, NUBPL, TUBA1C, SDF4, ZNG1A, PELO, TBCD, TUBB6, TUBB2B, TUBA4B, TCP11L1, SUCLA2, GGT7, SAMHD1, NUBP2 [hu.MAP3]